Cytoskeleton organisation > microfilament network > actin polymerisation > Arp2/3 actin polymerization initiation complex > component Arp2
Calamus simplicifolius, MapMan bin assignment (PLAZA 5.0)

Identifier: 20.2.2.1.1
Parent bin: Cytoskeleton organisation > microfilament network > actin polymerisation > Arp2/3 actin polymerization initiation complex

Genes assigned to this bin (1):
- CALSI_Maker00030442
